Vitamin B12 metabolism in Lactobacillus buchneri CD034
Subsystem of AGORA2 Lactobacillus buchneri CD034, a genome-scale metabolic model of Lactobacillus buchneri CD034, version 2.01. It holds 9 reactions and 5 genes.
Reactions are grouped by the subsystem they have in other AGORA2 strains.

1. adenosylcobinamide amidohydrolase (ADCOBASr), EC 3.5.1.90
   adenosyl-cobyric acid + 1-Aminopropan-2-ol <=> Adenosyl cobinamide + H2O  (cytoplasm)
   Genes: KE627_RS05005 [WP_013727062.1] or WP_014939058.1 or WP_014939258.1
   MetaNetX MNXR81558

2. Adenosyl cobinamide kinase (ADOCBIK), EC 2.7.1.156
   Adenosyl cobinamide + ATP => Adenosyl cobinamide phosphate + ADP + H+  (cytoplasm)
   Genes: LBUCD034_RS02265
   MetaNetX MNXR81559

3. Adenosyl cobinamide phosphate guanyltransferase (ACBIPGT), EC 2.7.1.156
   Adenosyl cobinamide phosphate + GTP + H+ => Adenosine-GDP-cobinamide + Diphosphate  (cytoplasm)
   MetaNetX MNXR356

4. Adenosylcobalamin 5-phosphate synthase (ADOCBLS), EC 3.1.3.73
   Adenosine-GDP-cobinamide + N1-(alpha-D-ribosyl)-5,6-dimethylbenzimidazole => Adenosylcobalamin + GMP + H+  (cytoplasm)
   MetaNetX MNXR81563

5. Adenosyl cobinamide kinase (GTP) (ADOCBIK2), EC 2.7.1.156
   Adenosyl cobinamide + GTP => Adenosyl cobinamide phosphate + GDP + H+  (cytoplasm)
   Genes: LBUCD034_RS02265
   MetaNetX MNXR85460

6. Cobinamide adenyltransferase (CBIAT), EC 2.5.1.17
   ATP + Cobinamide + H+ <=> Adenosyl cobinamide + triphosphate(5-)  (cytoplasm)
   MetaNetX MNXR81868

7. Oxygen Independent coproporphyrinogen-III oxidase (CPPPGO2), EC 1.3.99.22
   2 S-Adenosyl-L-methionine + Coproporphyrinogen III => 2 CO2 + 2 5-Deoxyadenosine + 2 L-methionine + Protoporphyrinogen IX  (cytoplasm)
   MetaNetX MNXR1273

8. cob(I)yrinic acid a,c-diamide adenosyltransferase (CYRDAAT), EC 2.5.1.17
   ATP + Cob(I)yrinate a,c diamide + H+ => Adenosyl cobyrinate diamide + triphosphate(5-)  (cytoplasm)
   Genes: 1071400.3.2276_30.peg
   MetaNetX MNXR82082

9. alpha-ribazole 5-phosphate phosphatase (RZ5PP), EC 3.1.3.-
   N1-(5-Phospho-alpha-D-ribosyl)-5,6-dimethylbenzimidazole + H2O => phosphate + N1-(alpha-D-ribosyl)-5,6-dimethylbenzimidazole  (cytoplasm)
   MetaNetX MNXR4671